A KEGG organism pathway
Organism: Corynebacterium dentalis WGS1543
Genes are placed on KEGG's reference pathway by orthology. The organism may not use every step.
Only part of this genome's gene assignments is listed here.

Reactions
- D-Glucose 1-phosphate <=> D-Glucose 6-phosphate (R08639, EC 5.4.2.2). Catalysed by phosphoglucomutase: pgm (ACF3NM_00495).

Name of this pathway: Starch and sucrose metabolism - Corynebacterium dentalis WGS1543
KEGG pathway cden00500
Class: Metabolism > Carbohydrate metabolism
